Pyruvate metabolism - Polymorphospora rubra
KEGG pathway pry00620
Organism: Polymorphospora rubra (Prokaryotes > Bacteria > Actinomycetota > Polymorphospora)
Genes are placed on KEGG's reference pathway by orthology. The organism may not use every step.
Class: Metabolism > Carbohydrate metabolism

[Pyruvate oxidation, pyruvate => acetyl-CoA (module M00307, complete in this genome)]
1) Pyruvate + Thiamin diphosphate => 2-(alpha-Hydroxyethyl)thiamine diphosphate. Pyruvate + Thiamin diphosphate <=> 2-(alpha-Hydroxyethyl)thiamine diphosphate + CO2 (R00014, EC 1.2.4.1). Catalysed by pyruvate dehydrogenase E1 component: aceE (Prubr_05930), Prubr_46500.
2) 2-(alpha-Hydroxyethyl)thiamine diphosphate + Enzyme N6-(lipoyl)lysine <=> [Dihydrolipoyllysine-residue acetyltransferase] S-acetyldihydrolipoyllysine + Thiamin diphosphate (R03270, EC 1.2.4.1). Catalysed by pyruvate dehydrogenase E1 component: aceE, Prubr_46500.
3) [Dihydrolipoyllysine-residue acetyltransferase] S-acetyldihydrolipoyllysine <=> Acetyl-CoA + Enzyme N6-(dihydrolipoyl)lysine. Acetyl-CoA + Enzyme N6-(dihydrolipoyl)lysine <=> CoA + [Dihydrolipoyllysine-residue acetyltransferase] S-acetyldihydrolipoyllysine (R02569, EC 2.3.1.12). Catalysed by pyruvate dehydrogenase E2 component (dihydrolipoyllysine-residue acetyltransferase): Prubr_05130.
* Alternative to steps 1-3: Pyruvate => Acetyl-CoA. Pyruvate + CoA + NAD+ <=> Acetyl-CoA + CO2 + NADH + H+ (R00209, EC 1.2.1.104). Catalysed by pyruvate dehydrogenase E1 component: aceE, Prubr_46500; dihydrolipoyl dehydrogenase: pdhD_1 (Prubr_05120); pyruvate dehydrogenase E2 component (dihydrolipoyllysine-residue acetyltransferase): Prubr_05130. Alternatively: 2 Reduced ferredoxin + Acetyl-CoA + CO2 + 2 H+ <=> 2 Oxidized ferredoxin + Pyruvate + CoA (R01196, EC 1.2.7.11). Catalysed by 2-oxoglutarate/2-oxoacid ferredoxin oxidoreductase subunit alpha: Prubr_32060; 2-oxoglutarate/2-oxoacid ferredoxin oxidoreductase subunit beta: Prubr_32050.
4) Enzyme N6-(dihydrolipoyl)lysine <=> Enzyme N6-(lipoyl)lysine. Enzyme N6-(dihydrolipoyl)lysine + NAD+ <=> Enzyme N6-(lipoyl)lysine + NADH + H+ (R07618, EC 1.8.1.4). Catalysed by dihydrolipoyl dehydrogenase: pdhD_1.

[Phosphate acetyltransferase-acetate kinase pathway, acetyl-CoA => acetate (module M00579, complete in this genome)]
1) Acetyl-CoA <=> Acetyl phosphate. Acetyl-CoA + Orthophosphate <=> CoA + Acetyl phosphate (R00230, EC 2.3.1.8). Catalysed by phosphate acetyltransferase: pta (Prubr_35780).
2) Acetyl phosphate <=> Acetate. ATP + Acetate <=> ADP + Acetyl phosphate (R00315, EC 2.7.2.1). Catalysed by acetate kinase: ackA_1 (Prubr_35770), ackA_2 (Prubr_58930).

[CAM (Crassulacean acid metabolism), dark (module M00168, complete in this genome)]
1) Phosphoenolpyruvate + CO2 => Oxaloacetate. Orthophosphate + Oxaloacetate <=> H2O + Phosphoenolpyruvate + CO2 (R00345, EC 4.1.1.31). Catalysed by phosphoenolpyruvate carboxylase: ppc (Prubr_14510).
2) Oxaloacetate <=> (S)-Malate. (S)-Malate + NAD+ <=> Oxaloacetate + NADH + H+ (R00342, EC 1.1.1.37). Catalysed by malate dehydrogenase: mdh (Prubr_14760).

[Further reactions]
* Pyruvate <=> Phosphoenolpyruvate. ATP + Pyruvate + Orthophosphate <=> AMP + Phosphoenolpyruvate + Diphosphate (R00206, EC 2.7.9.1). Catalysed by pyruvate, orthophosphate dikinase: Prubr_07690.
* Pyruvate <=> Phosphoenolpyruvate. ATP + Pyruvate + H2O <=> AMP + Phosphoenolpyruvate + Orthophosphate (R00199, EC 2.7.9.2). Catalysed by pyruvate, water dikinase: Prubr_73170.
* Phosphoenolpyruvate => Pyruvate. ATP + Pyruvate <=> ADP + Phosphoenolpyruvate (R00200, EC 2.7.1.40). Catalysed by pyruvate kinase: Prubr_03160.
* Acetate <=> Acetyl adenylate. ATP + Acetate <=> Diphosphate + Acetyl adenylate (R00316, EC 6.2.1.1). Catalysed by acetyl-CoA synthetase: acsA_2 (Prubr_21700), Prubr_58670.
* Acetyl adenylate <=> Acetyl-CoA. Acetyl adenylate + CoA <=> AMP + Acetyl-CoA (R00236, EC 6.2.1.1). Catalysed by acetyl-CoA synthetase: acsA_2, Prubr_58670.
* Acetyl-CoA => Acetoacetyl-CoA. 2 Acetyl-CoA <=> CoA + Acetoacetyl-CoA (R00238, EC 2.3.1.9). Catalysed by acetyl-CoA C-acetyltransferase: Prubr_14190, atoB (Prubr_23460), Prubr_38250, Prubr_52060, Prubr_74240.
* Acetyl-CoA => (S)-Malate. (S)-Malate + CoA <=> Acetyl-CoA + H2O + Glyoxylate (R00472, EC 2.3.3.9). Catalysed by malate synthase: aceB (Prubr_10820).
* (S)-Malate <=> Pyruvate. (S)-Malate + NAD+ <=> Pyruvate + CO2 + NADH + H+ (R00214, EC 1.1.1.38). Catalysed by malate dehydrogenase (oxaloacetate-decarboxylating): Prubr_35710, sfcA (Prubr_41480).
* Pyruvate => Acetate. Pyruvate + Ubiquinone + H2O <=> Acetate + Ubiquinol + CO2 (R03145, EC 1.2.5.1). Catalysed by pyruvate dehydrogenase (quinone): Prubr_56150.
* Acetyl-CoA => Malonyl-CoA. ATP + Acetyl-CoA + HCO3- <=> ADP + Orthophosphate + Malonyl-CoA (R00742, EC 6.4.1.2). Catalysed by acetyl-CoA carboxylase, biotin carboxylase subunit: Prubr_24650, Prubr_24660; acetyl-CoA carboxylase biotin carboxyl carrier protein: Prubr_35530; acetyl-CoA/propionyl-CoA/long-chain acyl-CoA carboxylase, biotin carboxylase, biotin carboxyl carrier protein: Prubr_34060.
* Acetyl-CoA => alpha-Isopropylmalate. alpha-Isopropylmalate + CoA <=> Acetyl-CoA + 3-Methyl-2-oxobutanoic acid + H2O (R01213, EC 2.3.3.13). Catalysed by 2-isopropylmalate synthase: leuA_1 (Prubr_29260), leuA_2 (Prubr_39180).
* Phosphoenolpyruvate => Pyruvate. Nucleoside triphosphate + Pyruvate <=> NDP + Phosphoenolpyruvate (R02320, EC 2.7.1.40). Catalysed by pyruvate kinase: Prubr_03160.
* Oxaloacetate <=> Phosphoenolpyruvate. GTP + Oxaloacetate <=> GDP + Phosphoenolpyruvate + CO2 (R00431, EC 4.1.1.32). Catalysed by phosphoenolpyruvate carboxykinase (GTP): pckA (Prubr_34240).
* Oxaloacetate <=> Phosphoenolpyruvate. ITP + Oxaloacetate <=> IDP + Phosphoenolpyruvate + CO2 (R00726, EC 4.1.1.32). Catalysed by phosphoenolpyruvate carboxykinase (GTP): pckA.
* (S)-Malate <=> Fumarate. (S)-Malate <=> Fumarate + H2O (R01082, EC 4.2.1.2). Catalysed by fumarate hydratase, class I: Prubr_30420; fumarate hydratase, class II: fumC (Prubr_30430).
* Ethanol <=> Acetaldehyde. Ethanol + NADP+ <=> Acetaldehyde + NADPH + H+ (R00746, EC 1.1.1.2). Catalysed by alcohol dehydrogenase (NADP+): Prubr_54290.
* Acetaldehyde <=> Acetyl-CoA. Acetaldehyde + CoA + NAD+ <=> Acetyl-CoA + NADH + H+ (R00228, EC 1.2.1.10). Catalysed by acetaldehyde dehydrogenase: Prubr_10610, Prubr_51670, Prubr_59240, Prubr_63360.
* Acetaldehyde <=> Acetate. Acetaldehyde + NAD+ + H2O <=> Acetate + NADH + H+ (R00710, EC 1.2.1.3). Catalysed by aldehyde dehydrogenase (NAD+): Prubr_33800, Prubr_52160.
* Acetaldehyde <=> Acetate. Acetaldehyde + NADP+ + H2O <=> Acetate + NADPH + H+ (R00711, EC 1.2.1.-). Catalysed by aldehyde dehydrogenase: Prubr_13630.
* Ethanol <=> Acetaldehyde. Ethanol + NAD+ <=> Acetaldehyde + NADH + H+ (R00754, EC 1.1.1.1). Catalysed by alcohol dehydrogenase, propanol-preferring: Prubr_67740, Prubr_69500.
* (R)-S-Lactoylglutathione => (R)-Lactate. (R)-S-Lactoylglutathione + H2O <=> Glutathione + (R)-Lactate (R01736, EC 3.1.2.6). Catalysed by hydroxyacylglutathione hydrolase: Prubr_48670.
* Ethanol <=> Acetaldehyde. Ethanol + 2 Ferricytochrome c <=> 2 Ferrocytochrome c + Acetaldehyde + 2 H+ (R05198, EC 1.1.2.8). Catalysed by alcohol dehydrogenase (cytochrome c): Prubr_54710, exaA (Prubr_54730).

[Compounds on the reference map, across all species]
Pyruvate; Acetyl-CoA; Acetate; Oxaloacetate; Succinate; Formate; Thiamin diphosphate; Phosphoenolpyruvate; Malonyl-CoA; Acetaldehyde; Fumarate; (S)-Malate; (S)-Lactate; Acetyl phosphate; (R)-Lactate; Acetoacetyl-CoA; (S)-Lactaldehyde; Ethanol; Methylglyoxal; (R)-Lactaldehyde; (R)-2-Hydroxybutane-1,2,4-tricarboxylate; (R)-2-Ethylmalate; alpha-Isopropylmalate; Acetylenedicarboxylate; (R)-S-Lactoylglutathione; 2-Hydroxyethylenedicarboxylate; 2-(alpha-Hydroxyethyl)thiamine diphosphate; Acetyl adenylate; 2-Propylmalate; Enzyme N6-(lipoyl)lysine; Enzyme N6-(dihydrolipoyl)lysine; [Dihydrolipoyllysine-residue acetyltransferase] S-acetyldihydrolipoyllysine

[Modules complete in this genome]
* Phosphate acetyltransferase-acetate kinase pathway, acetyl-CoA => acetate (M00579)
* CAM (Crassulacean acid metabolism), dark (M00168)
* Pyruvate oxidation, pyruvate => acetyl-CoA (M00307)

[Related pathways]
* Glycolysis / Gluconeogenesis; Citrate cycle (TCA cycle); Fatty acid biosynthesis; Alanine, aspartate and glutamate metabolism; Glycine, serine and threonine metabolism; Valine, leucine and isoleucine biosynthesis; Lysine biosynthesis; Glyoxylate and dicarboxylate metabolism; Propanoate metabolism; Butanoate metabolism; Nicotinate and nicotinamide metabolism; Biosynthesis of enediyne antibiotics
